A KEGG organism pathway
Organism: Lepidochelys kempii (Atlantic ridley) (Eukaryotes > Animals > Reptiles > Testudines)
Derived from the reference map by orthology, which does not show that the pathway is active here.
Only part of this genome's gene assignments is listed here.

Genes
* SNW1 (140913252): SNW domain-containing protein 1 [K06063]
* PPIE (140900295): peptidyl-prolyl isomerase E (cyclophilin E) [K09564; EC 5.2.1.8]
* PPIH (140899971): peptidyl-prolyl isomerase H (cyclophilin H) [K09567; EC 5.2.1.8]
* PRPF19 (140912463): pre-mRNA-processing factor 19 [K10599; EC 2.3.2.27]
* SNRPB (140904467): small nuclear ribonucleoprotein B and B' [K11086]
* SNRPD1 (140907373): small nuclear ribonucleoprotein D1 [K11087]
* SNRPD3 (140898660): small nuclear ribonucleoprotein D3 [K11088]
* SNRPA (140902348): U1 small nuclear ribonucleoprotein A [K11091]
* SNRPA1 (140895080): U2 small nuclear ribonucleoprotein A' [K11092]
* SNRPB2 (140909635): U2 small nuclear ribonucleoprotein B'' [K11094]
* SNRPD2 (140902020): small nuclear ribonucleoprotein D2 [K11096]
* SNRPE (140901332): small nuclear ribonucleoprotein E [K11097]
* SNRPF (140905011): small nuclear ribonucleoprotein F [K11098]
* SART1 (140914273): U4/U6.U5 tri-snRNP-associated protein 1 [K11984]
* LSM2 (140897756): U6 snRNA-associated Sm-like protein LSm2 [K12621]
* LSM5 (140907319): U6 snRNA-associated Sm-like protein LSm5 [K12624]
* LSM6 (140910436): U6 snRNA-associated Sm-like protein LSm6 [K12625]
* LSM8 (140905246): U6 snRNA-associated Sm-like protein LSm8 [K12627]
* PRPF4 (140899087): U4/U6 small nuclear ribonucleoprotein PRP4 [K12662]
* PPIL1 (140901518): peptidyl-prolyl cis-trans isomerase-like 1 [K12733; EC 5.2.1.8]
* HNRNPA3 (140895675): heterogeneous nuclear ribonucleoprotein A1/A3 [K12741]
* HNRNPA1 (140900850): heterogeneous nuclear ribonucleoprotein A1/A3 [K12741]
* DDX46 (140915609): ATP-dependent RNA helicase DDX46/PRP5 [K12811; EC 5.6.2.7]
* DDX39B (140904538): ATP-dependent RNA helicase UAP56/SUB2 [K12812; EC 5.6.2.7]
* DHX16 (140897892): pre-mRNA-splicing factor ATP-dependent RNA helicase DHX16 [K12813; EC 5.6.2.6]
* DHX38 (140896474): pre-mRNA-splicing factor ATP-dependent RNA helicase DHX38/PRP16 [K12815; EC 5.6.2.6]
* DHX8 (140904097): ATP-dependent RNA helicase DHX8/PRP22 [K12818; EC 5.6.2.6]
* DHX15 (140910707): pre-mRNA-splicing factor ATP-dependent RNA helicase DHX15/PRP43 [K12820; EC 5.6.2.6]
* PRPF40A (140895545): pre-mRNA-processing factor 40 [K12821]
* PRPF40B (140900746): pre-mRNA-processing factor 40 [K12821]
* RBM25 (140912994): RNA-binding protein 25 [K12822]
* TCERG1 (140915671): transcription elongation regulator 1 [K12824]
* SF3A1 (140898645): splicing factor 3A subunit 1 [K12825]
* SF3A2 (140903256): splicing factor 3A subunit 2 [K12826]
* SF3A3 (140900312): splicing factor 3A subunit 3 [K12827]
* SF3B1 (140895770): splicing factor 3B subunit 1 [K12828]
* SF3B2 (140914242): splicing factor 3B subunit 2 [K12829]
* SF3B3 (140896093): splicing factor 3B subunit 3 [K12830]
* SF3B4 (140903000): splicing factor 3B subunit 4 [K12831]
* SF3B5 (140909085): splicing factor 3B subunit 5 [K12832]
* SF3B6 (140908539): pre-mRNA branch site protein p14 [K12833]
* PHF5A (140904876): PHD finger-like domain-containing protein 5A [K12834]
* DDX42 (140904057): ATP-dependent RNA helicase DDX42 [K12835; EC 5.6.2.7]
* U2AF1L4 (140902923): splicing factor U2AF 35 kDa subunit [K12836]
* U2AF1 (140917160): splicing factor U2AF 35 kDa subunit [K12836]
* U2AF2 (140902204): splicing factor U2AF 65 kDa subunit [K12837]
* SMNDC1 (140915041): survival of motor neuron-related-splicing factor 30 [K12839]
* RBM17 (140905453): splicing factor 45 [K12840]
* CHERP (140903362): calcium homeostasis endoplasmic reticulum protein [K12841]
* U2SURP (140917292): U2-associated protein SR140 [K12842]
* PRPF3 (140902841): U4/U6 small nuclear ribonucleoprotein PRP3 [K12843]
* PRPF31 (140902203): U4/U6 small nuclear ribonucleoprotein PRP31 [K12844]
* SNU13 (140904885): U4/U6 small nuclear ribonucleoprotein SNU13 [K12845]
* SNRNP27 (140903517): U4/U6.U5 tri-snRNP-associated protein 3 [K12846]
* USP39 (140903479): U4/U6.U5 tri-snRNP-associated protein 2 [K12847]
* ZMAT2 (140915795): U4/U6.U5 tri-snRNP component SNU23 [K12848]
* PRPF38A (140916284): pre-mRNA-splicing factor 38A [K12849]
* PRPF38B (140916012): pre-mRNA-splicing factor 38B [K12850]
* EFTUD2 (140904046): 116 kDa U5 small nuclear ribonucleoprotein component [K12852]
* SNRNP200 (140903639): pre-mRNA-splicing helicase BRR2 [K12854; EC 5.6.2.6]
* PRPF6 (140896893): pre-mRNA-processing factor 6 [K12855]
* PRPF8 (140899774): pre-mRNA-processing factor 8 [K12856]
* DDX23 (140900665): ATP-dependent RNA helicase DDX23/PRP28 [K12858; EC 5.6.2.7]
* TXNL4A (140906905): U5 snRNP protein, DIM1 family [K12859]
* CDC5L (140908511): pre-mRNA-splicing factor CDC5/CEF1 [K12860]
* BCAS2 (140901354): pre-mRNA-splicing factor SPF27 [K12861]
* PLRG1 (140910466): pleiotropic regulator 1 [K12862]
* CWC15 (140909101): protein CWC15 [K12863]
* CTNNBL1 (140896650): beta-catenin-like protein 1 [K12864]
* XAB2 (140901083): pre-mRNA-splicing factor SYF1 [K12867]
* CRNKL1 (140909748): crooked neck [K12869]
* ISY1 (140914446): pre-mRNA-splicing factor ISY1 [K12870]
* RBM22 (140915549): pre-mRNA-splicing factor RBM22/SLT11 [K12872]
* BUD31 (140918143): bud site selection protein 31 [K12873]
* AQR (140913122): intron-binding protein aquarius [K12874]
* ACIN1 (140904559): apoptotic chromatin condensation inducer in the nucleus [K12875]
* RBM8A (140902511): RNA-binding protein 8A [K12876]
* MAGOH (140916270): protein mago nashi [K12877]
* THOC1 (140906794): THO complex subunit 1 [K12878]
* THOC2 (140917770): THO complex subunit 2 [K12879]
* THOC3 (140915493): THO complex subunit 3 [K12880]
* ALYREF (140897960): THO complex subunit 4 [K12881]
* NCBP1 (140911907): nuclear cap-binding protein subunit 1 [K12882]
* 140916783: nuclear cap-binding protein subunit 2 [K12883]
* NCBP2 (140917015): nuclear cap-binding protein subunit 2 [K12883]
* RBMX (140916743): heterogeneous nuclear ribonucleoprotein G [K12885]
* SRSF1 (140899809): serine/arginine-rich splicing factor 1 [K12890]
* SRSF2 (140897634): serine/arginine-rich splicing factor 2/8 [K12891]
* SRSF3 (140901381): serine/arginine-rich splicing factor 3 [K12892]
* SRSF6 (140897331): serine/arginine-rich splicing factor 4/5/6 [K12893]
* SRSF4 (140900530): serine/arginine-rich splicing factor 4/5/6 [K12893]
* 140912960: serine/arginine-rich splicing factor 4/5/6 [K12893]
* SRSF5 (140912974): serine/arginine-rich splicing factor 4/5/6 [K12893]
* TRA2A (140907536): transformer-2 protein [K12897]
* TRA2B (140917437): transformer-2 protein [K12897]
* EIF4A3 (140909808): ATP-dependent RNA helicase [K13025; EC 5.6.2.7]
* SF1 (140914369): splicing factor 1 [K13095]
* FUS (140912344): RNA-binding protein FUS [K13098]
* GPKOW (140901993): G patch domain and KOW motifs-containing protein [K13101]
* BUD13 (140901747): pre-mRNA-splicing factor CWC26 [K13106]
* RBMX2 (140917556): RNA-binding motif protein, X-linked 2 [K13107]
* SNIP1 (140900518): smad nuclear-interacting protein 1 [K13108]
* THOC5 (140898864): THO complex subunit 5 [K13174]
* THOC6 (140912283): THO complex subunit 6 [K13175]
* THOC7 (140914052): THO complex subunit 7 [K13176]
* CASC3 (140904064): protein CASC3 [K14323]
* SRSF9 (140898782): serine/arginine-rich splicing factor 9 [K21123]
* YJU2 (140903128): splicing factor YJU2 [K28527]

This pathway is Spliceosome - Lepidochelys kempii (Atlantic ridley).
KEGG pathway lkp03040
Class: Genetic Information Processing > Transcription

After transcription, eukaryotic mRNA precursors contain protein-coding exons and noncoding introns. In the following splicing, introns are excised and exons are joined by a macromolecular complex, the spliceosome. The standard spliceosome is made up of five small nuclear ribonucleoproteins (snRNPs), U1, U2, U4, U5, and U6 snRNPs, and several spliceosome-associated proteins (SAPs). Spliceosomes are not a simple stable complex, but a dynamic family of particles that assemble on the mRNA precursor and help fold it into a conformation that allows transesterification to proceed. Various spliceosome forms (e.g. A-, B- and C-complexes) have been identified.
